MapMan bin: RNA biosynthesis > RNA polymerase II-dependent transcription > transcription co-activation > TFIId complex > component TAF8
Species: Oryza sativa ssp. indica
Database: MapMan bin assignment (PLAZA 5.0)
Identifier: 15.3.4.2.6
Parent bin: RNA biosynthesis > RNA polymerase II-dependent transcription > transcription co-activation > TFIId complex

Genes assigned to this bin (2):
- OsR498G1221924200.01
- OsR498G0306521200.01
